AGORA2 Prevotella oulorum ATCC 43324: Fatty acid oxidation
Organism: Prevotella oulorum ATCC 43324
4 reactions and 5 genes.
Reactions are grouped by the subsystem they have in other AGORA2 strains.

reaction | equation | compartment | EC | gene rule | PMID
Fatty acid oxidation (double bond on odd num. carbon) | 8 Coenzyme A + 8 Water + 8 Nicotinamide adenine dinucleotide + Nicotinamide adenine dinucleotide phosphate - reduced + 8 O2 + Octadecenoyl-CoA (n-C18:1CoA) => 9 Acetyl-CoA + 8 Hydrogen peroxide + 7 proton + 8 Nicotinamide adenine dinucleotide - reduced + Nicotinamide adenine dinucleotide phosphate | cytoplasm | - | - | -
Acetyl Coenzyme A Carboxylase | Acetyl-CoA + ATP + Bicarbonate => ADP + proton + Malonyl-CoA + hydrogenphosphate | cytoplasm | 6.4.1.2 | - | -
Malonyl Coenzyme A-Acp Transacylase | acyl carrier protein + Malonyl-CoA <=> Coenzyme A + Malonyl-[acyl-carrier protein] | cytoplasm | 2.3.1.85 | B5D19_RS00780 | -
Acetyl Coenzyme A Acp Transacylase | acyl carrier protein + Acetyl-CoA <=> Acetyl-ACP + Coenzyme A | cytoplasm | 2.3.1.38 | (B5D19_RS00420 or B5D19_RS00425 or B5D19_RS01990) and B5D19_RS07790 | -

Genes: B5D19_RS00420, B5D19_RS00425, B5D19_RS01990, B5D19_RS07790, B5D19_RS00780